RNA processing > organelle machinery > pre-mRNA splicing > mitochondrial RNA splicing > group-II intron splicing > splicing factor (mCSF)
Aquilegia oxysepala, MapMan bin assignment (PLAZA 5.0)

Identifier: 16.11.4.2.1.8
Parent bin: RNA processing > organelle machinery > pre-mRNA splicing > mitochondrial RNA splicing > group-II intron splicing

Genes assigned to this bin (2):
- Aqoxy1G03257
- Aqoxy6G00497
